# Degradation of flavonoids - Thermosynechococcus vestitus
KEGG pathway tel00946
Organism: Thermosynechococcus vestitus (Prokaryotes > Bacteria > Cyanobacteriota > Thermosynechococcus)
Genes are placed on KEGG's reference pathway by orthology. The organism may not use every step.
Class: Metabolism > Biosynthesis of other secondary metabolites

[Reactions]
* Daidzin => Daidzein. Daidzin + H2O <=> Daidzein + beta-D-Glucose (R13051, EC 3.2.1.21). Catalysed by beta-glucosidase: ORF_ID:tll1043 (tll1043).
* Genistin => Genistein. Genistin + H2O <=> Genistein + beta-D-Glucose (R13052, EC 3.2.1.21). Catalysed by beta-glucosidase: ORF_ID:tll1043.
* Isoquercitrin => Quercetin. Isoquercitrin + H2O <=> Quercetin + beta-D-Glucose (R13065, EC 3.2.1.21). Catalysed by beta-glucosidase: ORF_ID:tll1043.
* Naringenin 7-O-beta-D-glucoside => Naringenin. Naringenin 7-O-beta-D-glucoside + H2O <=> Naringenin + beta-D-Glucose (R13081, EC 3.2.1.21). Catalysed by beta-glucosidase: ORF_ID:tll1043.
